One CAZy family.
Activities in Family: : Glucomannan-specific endo-β-1,4-glucanase (EC 3.2.1.-); Xyloglucan-specific endo-β-1,4-glucanase / endo-xyloglucanase (EC 3.2.1.151); Endo-β-1,4-glucanase (EC 3.2.1.4);
Activities in Sub Family: No known activity in this subfamily.
Mechanism: Inverting e
3D Structure Status: 6-stranded β-barrel
Catalytic Nucleophile/Base: Asp (experimental)
Catalytic Proton Donor: Asp (experimental).

Name of this entry: Glycoside Hydrolase family GH45_4.